Tricarboxylic acid cycle in Ziziphus jujuba

Class: Carbohydrate metabolism. Proteins placed by automatic annotation (unreviewed entries).

Sub-pathway: succinate from succinyl-CoA (ligase route)
Step 1 of 1: succinate--CoA ligase (ADP-forming) (EC 6.2.1.5). Genes: LOC107417844 (A0A6P3ZRK3)
  succinate + ATP + CoA = succinyl-CoA + ADP + phosphate [RHEA:17661]

Sub-pathway: fumarate from succinate (eukaryal route)
Step 1 of 1: succinate dehydrogenase (EC 1.3.5.1). Genes: LOC107415271 (A0A6P3ZUB6), LOC107424596 (A0A6P4AV08)
  a quinone + succinate = fumarate + a quinol [RHEA:40523]
